MapMan bin: Protein homeostasis > ubiquitin-proteasome system > ubiquitin-fold protein conjugation > ubiquitin conjugation (ubiquitylation) > ubiquitin-ligase E3 activities > RING-domain E3 ligase activities > RING-C2-class E3 ligase
Species: Daucus carota
Database: MapMan bin assignment (PLAZA 5.0)
Identifier: 19.2.2.1.4.3.1
Parent bin: Protein homeostasis > ubiquitin-proteasome system > ubiquitin-fold protein conjugation > ubiquitin conjugation (ubiquitylation) > ubiquitin-ligase E3 activities > RING-domain E3 ligase activities

Genes assigned to this bin (7):
- DCAR_011184
- DCAR_011185
- DCAR_016521
- DCAR_017231
- DCAR_021552
- DCAR_026098
- DCAR_032305
